A KEGG organism pathway
Organism: Enterococcus hirae (Prokaryotes > Bacteria > Bacilli > Enterococcus)
The steps and any description are KEGG's general ones. This genome's genes are matched to them by orthology.

Interactions and regulation (reference wiring, genes placed by orthology):
- EHR_07085 [iscS]/EHR_07715 [iscS] activates EHR_07720 [thiI].

Genes:
- EHR_07085: aminotransferase, class V [K04487; EC 2.8.1.7]
- EHR_07715: aminotransferase, class V [K04487; EC 2.8.1.7]
- mnmA (EHR_07150): tRNA-specific 2-thiouridylase MnmA [K00566; EC 2.8.1.13]
- EHR_07720: thiazole biosynthesis protein ThiI [K03151; EC 2.8.1.4]

Name of this pathway: Sulfur relay system - Enterococcus hirae
KEGG pathway ehr04122
Class: Genetic Information Processing > Folding, sorting and degradation

Ubiquitin and ubiquitin-like proteins (Ubls) are signalling messengers that control many cellular functions, such as cell proliferation, apoptosis, and DNA repair. It is suggested that Ub-protein modification evolved from prokaryotic sulfurtransfer systems. Molybdenum cofactor (Moco) and thiamin are sulfur-containing cofactors whose biosynthesis includes a key sulfur transfer step that uses unique sulfur carrier proteins, MoaD and ThiS. Ubiquitin, MoaD, and ThiS are all structurally related proteins whose C-termini are activated through adenylation by homologous E1-like enzymes. s2T biosynthesis may share similar chemistry with Moco and thiamin synthesis. In Saccharomyces cerevisiae, Urm1 and Uba4 function as part of a ubl protein conjugation system, though they have sequence homology to bacterial sulfur-transfer enzymes and the ability to function in sulfur transfer.
